EMBL GEMs Saccharomonospora viridis DSM 43017: Glyoxylate and dicarboxylate metabolism
Organism: Saccharomonospora viridis DSM 43017
3 reactions and 7 genes.
The model file names no subsystems; reactions are grouped by the subsystem or pathway that their identifiers have in BiGG, VMH, KEGG or MetaCyc, so a group may be only a fragment of its pathway.

- Glycolate + O2 => Glyoxylate + Hydrogen peroxide in the cytosol. Glycolate oxidase (EC 1.1.3.15), encoded by WP_012796346.1 or WP_015787309.1 or WP_015788084.1 or (WP_012795745.1 and WP_012795746.1 and WP_037310510.1).
- Glyoxylate + H2O + NAD+ => 2 H+ + NADH + Oxalate in the cytosol. Glyoxylate oxidase, encoded by WP_012796053.1.
- Glyoxylate + L-Serine <=> Glycine + Hydroxypyruvate in the cytosol. Serine-glyoxilate aminotransferase (EC 2.6.1.45), no gene assigned.